A KEGG organism pathway
Organism: Rathayibacter tanaceti (Prokaryotes > Bacteria > Actinomycetota > Rathayibacter)
Derived from the reference map by orthology, which does not show that the pathway is active here.
Only part of this genome's gene assignments is listed here.

## Reaction sequence 1 (genes listed for only part of it)
Step 1: Ammonia => L-Glutamine. ATP + L-Glutamate + Ammonia <=> ADP + Orthophosphate + L-Glutamine (R00253, EC 6.3.1.2). Catalysed by glutamine synthetase: glnA (GSU10_07725), GSU10_07735.
Step 2: L-Glutamine => Carbamoyl phosphate. 2 ATP + L-Glutamine + HCO3- + H2O <=> 2 ADP + Orthophosphate + L-Glutamate + Carbamoyl phosphate (R00575, EC 6.3.5.5). Catalysed by carbamoyl-phosphate synthase large subunit: carB (GSU10_06890); carbamoyl-phosphate synthase small subunit: carA (GSU10_06885).
Step 3: Carbamoyl phosphate => L-Citrulline. Carbamoyl phosphate + L-Ornithine <=> Orthophosphate + L-Citrulline (R01398, EC 2.1.3.3). Catalysed by ornithine carbamoyltransferase: argF (GSU10_05780).
Step 4: L-Citrulline => N-(L-Arginino)succinate. ATP + L-Citrulline + L-Aspartate <=> AMP + Diphosphate + N-(L-Arginino)succinate (R01954, EC 6.3.4.5). Catalysed by argininosuccinate synthase: argG (GSU10_06050).
Step 5: N-(L-Arginino)succinate => L-Arginine. N-(L-Arginino)succinate <=> Fumarate + L-Arginine (R01086, EC 4.3.2.1). Catalysed by argininosuccinate lyase: argH (GSU10_05785).
Step 6: L-Arginine => CO2 + Ammonia. Reaction R13308.

## Reaction sequence 2 (genes listed for only part of it)
Step 1: L-Glutamate => N-Acetyl-L-glutamate. Acetyl-CoA + L-Glutamate <=> CoA + N-Acetyl-L-glutamate (R00259, EC 2.3.1.1). Catalysed by amino-acid N-acetyltransferase: GSU10_02285; glutamate N-acetyltransferase / amino-acid N-acetyltransferase: argJ (GSU10_05765).
Step 2: N-Acetyl-L-glutamate => N-Acetyl-L-glutamate 5-phosphate. ATP + N-Acetyl-L-glutamate <=> ADP + N-Acetyl-L-glutamate 5-phosphate (R02649, EC 2.7.2.8). Catalysed by acetylglutamate kinase: argB (GSU10_05770).
Step 3: N-Acetyl-L-glutamate 5-phosphate => N-Acetyl-L-glutamate 5-semialdehyde. Reaction R03443.
Step 4: N-Acetyl-L-glutamate 5-semialdehyde => N-Acetylornithine. N-Acetylornithine + 2-Oxoglutarate <=> N-Acetyl-L-glutamate 5-semialdehyde + L-Glutamate (R02283, EC 2.6.1.11). Catalysed by acetylornithine/N-succinyldiaminopimelate aminotransferase: GSU10_05775.
Step 5: N-Acetylornithine <=> L-Ornithine. N-Acetylornithine + L-Glutamate <=> L-Ornithine + N-Acetyl-L-glutamate (R02282, EC 2.3.1.35). Catalysed by glutamate N-acetyltransferase / amino-acid N-acetyltransferase: argJ.

## Further reactions
* L-Arginine => L-Ornithine + Urea. L-Arginine + H2O <=> L-Ornithine + Urea (R00551, EC 3.5.3.1). Catalysed by arginase: GSU10_04740.
* L-Glutamine => Ammonia. L-Glutamine + H2O <=> L-Glutamate + Ammonia (R00256, EC 3.5.1.2, 6.3.5.5). Catalysed by carbamoyl-phosphate synthase large subunit: carB; carbamoyl-phosphate synthase small subunit: carA; phosphoribosylformylglycinamidine synthase subunit PurQ / glutaminase: purQ (GSU10_01100).
* 2-Oxoglutarate => L-Glutamate. L-Aspartate + 2-Oxoglutarate <=> Oxaloacetate + L-Glutamate (R00355, EC 2.6.1.1). Catalysed by aspartate aminotransferase: GSU10_03145.

Name of this pathway: Arginine biosynthesis - Rathayibacter tanaceti
KEGG pathway rte00220
Class: Metabolism > Amino acid metabolism

## Modules complete in this genome
* Ornithine biosynthesis, glutamate => ornithine (M00028)
* Arginine biosynthesis, ornithine => arginine (M00844)
* Ornithine-ammonia cycle (M00978)
